A pathway in Bos taurus.

Interactions (the order is not curated; it follows the arrows of the diagram):
1. GEF -> GTPase
2. GTPase -> (MAP3K5, MAP3K12, MAP3K1, MAP3K9, MAP3K7, MAP3K8, MAP3K10, MAP3K11, MAP3K21)
3. GTPase -> (BRAF, RAF1, ARAF)
4. (MAP3K5, MAP3K12, MAP3K1, MAP3K9, MAP3K7, MAP3K8, MAP3K10, MAP3K11, MAP3K21) -> (MAP2K4, MAP2K7)
5. (MAP2K4, MAP2K7) -> (MAPK8, MAPK9, MAPK10)
6. (MAPK8, MAPK9, MAPK10) -> PARP14
7. (MAPK8, MAPK9, MAPK10) -> (MAPK8, MAPK9, MAPK10)
8. (MAPK8, MAPK9, MAPK10) -> PARP1 [nucleus]
9. (MAP3K5, MAP3K12, MAP3K1, MAP3K9, MAP3K7, MAP3K8, MAP3K10, MAP3K11, MAP3K21) -> (MAP2K3, MAP2K4, MAP2K6)
10. (MAP2K3, MAP2K4, MAP2K6) -> (MAPK14, MAPK11, MAPK12, MAPK13)
11. (MAPK14, MAPK11, MAPK12, MAPK13) -> (MAPK14, MAPK11, MAPK12, MAPK13)
12. (BRAF, RAF1, ARAF) -> (MAP2K1, MAP2K2)
13. (MAP2K1, MAP2K2) -> (MAPK3, MAPK1)
14. (MAPK3, MAPK1) -> TNKS
15. (MAPK3, MAPK1) -> (MAPK3, MAPK1)
16. (MAPK3, MAPK1) -> PARP1 [nucleus]
17. (MAPK3, MAPK1) -> TF [nucleus]
18. PARP1 [nucleus] -> Adaptor:GEF complex
19. PARP1 [nucleus] -> (MAPK3, MAPK1)
20. TF [nucleus] drives transcription or translation of PARP1 [nucleus]
21. PARP14 -> (MAPK8, MAPK9, MAPK10)
22. (TNKS, TNKS2) -> (MAPK8, MAPK9, MAPK10)
23. PARP1 [nucleus] -> (MAPK8, MAPK9, MAPK10)
24. PARP1 [nucleus] -> (MAPK14, MAPK11, MAPK12, MAPK13)
25. PARP1 [nucleus] -> ATF4 [nucleus]
26. ATF4 [nucleus] drives transcription or translation of DUSP1 [nucleus]
27. DUSP1 [nucleus] -| (MAPK14, MAPK11, MAPK12, MAPK13)
28. DUSP1 [nucleus] -| (MAPK8, MAPK9, MAPK10)

Genes and proteins (34): MAP2K1, MAPK3, TF, TNKS, PARP1, PARP14, MAP2K4, MAPK14, MAPK8, DUSP1, ATF4, MAP2K3, MAP2K6, MAP2K7, MAP2K2, MAPK1, MAPK9, MAPK10, MAPK11, MAPK12, MAPK13, BRAF, RAF1, ARAF, MAP3K5, MAP3K12, MAP3K1, MAP3K9, MAP3K7, MAP3K8, TNKS2, MAP3K10, MAP3K11, MAP3K21

This is the pathway: MAPK signaling and ARTD family members
Bos taurus pathway, WikiPathways WP5530
This pathway was inferred from Homo sapiens pathway WP5530.gpml (WP5530_r138765) with a 90.0% conversion rate.
Classified as: mitogen activated protein kinase signaling pathway

The mitogen-activated protein kinase (MAPK) pathway is a series of cytoplasmic phosphorylation events triggered by the binding of mitogens, growth factors, and cytokines to their receptors.


*MAPK signaling effects on ARTD family members:*

ERK signaling positively regulates both the expression and activity of PARP1.  When MEK, the kinase upstream of ERK in the MAPK cascade, was inhibited in conditioned medium-stimulated endothelial cells, it decreased PARP1 expression. On the other hand, overexpressing p-ERK2 in neurons led to an increase in PARP1 activity.


ERK signaling also influences Tankyrase 1 activity. In 3T3-L1 fibroblasts and adipocytes stimulated by insulin, PDGF, and EGF, ERK phosphorylates Tankyrase 1.


JNK1 has been suggested as a positive regulator of PARP1 activation during H2O2-induced cell death in mouse embryonic fibroblasts (MEFs). In the context of multiple myeloma, JNK2 enhances PARP14 protein levels through an unknown mechanism.


*Positive regulation:*

MAPK signaling is positively regulated by PARP1 and Tankyrase 1/2. Under normal conditions, phosphorylation of ERK1/2 (p-ERK1/2) by MEK1/2 (MAPKK) induces conformational changes that activate ERK1/2, leading to the phosphorylation of downstream targets that promote cell growth, survival, and migration.


Perfusing rat hearts with a cytostatic agent increased cardiotoxicity and phosphorylation of ERK, JNK, and p38. Inhibition of PARP1-dependent ADP-ribosylation with BGP-15 significantly reduces MAPK phosphorylation.


PARP1 activation also correlates with JNK and p38 signaling in various cell types, especially in the context of ROS-dependent PARP1 activation and cell death, which depends on JNK and/or p38 signaling.


Although primarily observed in Drosophila melanogaster rather than mammalian cells, Tankyrase 1/2 have been implicated in JNK activation.


*Negative regulation:*

In the case of Salmonella infection in human colonic epithelial cells, PARP inhibitor PJ-34 treatment increases ERK phosphorylation, NF-κB signaling, and IL-6 production/secretion, even at early time points.


Inhibition of PARP1 increased ERK activation and reduced cell death in H2O2-induced apoptosis of human WRL-68 cells, while simultaneously lowering p-JNK and p-p38 levels. PARP14 interacts with and likely ADP-ribosylate JNK1, inhibiting its kinase activity and reducing JNK1-dependent apoptosis. Similarly, inhibition of PARP14 with PJ-34 leads to increased JNK1 activity and enhanced cell death.

Linked pathways: NF-kB; JAK/STAT; Wnt/Beta-catenin; MAPK; AKT
Diagram labels: ARTD family members and signaling pathways; MAPKKK; Rafs / Mos; MKK3/4/6; MEK1/2; MKK4/7; ERK1/2; JNK1-3; p38a/b/g/d; MKP-1
Notes on components:
- MAP2K1: "MEK1/2" in source
- MAPK3: "ERK1/2" in source
- TNKS: "TNKS1" in source
- MAPK14: "p38a/b/g/d" in source
- MAPK8: "JNK1-3" in source
- DUSP1: "MKP-1" in source
- MAP2K3: "MKK3/4/6" in source
- MAP2K4: "MKK3/4/6" in source
- MAP2K6: "MKK3/4/6" in source
- MAP2K7: "MKK4/7" in source
- MAP2K2: "MEK1/2" in source
- MAPK1: "ERK1/2" in source
- MAPK9: "JNK1-3" in source
- MAPK10: "JNK1-3" in source
- MAPK11: "p38a/b/g/d" in source
- MAPK12: "p38a/b/g/d" in source
- MAPK13: "p38a/b/g/d" in source
- BRAF: "Rafs / Mos" in source
- RAF1: "Rafs / Mos" in source
- ARAF: "Rafs / Mos" in source
- MAP3K5: "MAPKKK" in source / "ASK" in source
- MAP3K12: "MAPKKK" in source, "DLK" in source
- MAP3K1: "MAPKKK" in source, "MEKK" in source
- MAP3K9: "MAPKKK" in source, "MLK" in source
- MAP3K7: "MAPKKK" in source, "TAK1" in source
- MAP3K8: "MAPKKK" in source, "TLP2" in source
- MAP3K10: "MAPKKK" in source, "MLK" in source
- MAP3K11: "MAPKKK" in source, "MLK" in source
- MAP3K21: "MAPKKK" in source, "MLK" in source
References:
- Boehi F et al. (2021) Interplay between ADP-ribosyltransferases and essential cell signaling pathways controls cellular responses. Cell Discov. PMID 34725336